EMBL GEMs Deinococcus misasensis DSM 22328: Glyoxylate and dicarboxylate metabolism
Organism: Deinococcus misasensis DSM 22328
5 reactions and 5 genes.
The model file names no subsystems; reactions are grouped by the subsystem or pathway that their identifiers have in BiGG, VMH, KEGG or MetaCyc, so a group may be only a fragment of its pathway.

- Glycolate + O2 → Glyoxylate + Hydrogen peroxide in the cytosol. Glycolate oxidase (EC 1.1.3.15), encoded by WP_084571584.1.
- Glyoxylate + H2O + NAD+ → 2 H+ + NADH + Oxalate in the cytosol. Glyoxylate oxidase, encoded by WP_034343593.1.
- Glyoxylate + H2O + O2 → H+ + Hydrogen peroxide + Oxalate in the cytosol. Glyoxylate dehydrogenase (EC 1.2.3.5), encoded by WP_051963775.1.
- Glyoxylate + L-Serine ⇌ Glycine + Hydroxypyruvate in the cytosol. Serine-glyoxilate aminotransferase (EC 2.6.1.45), encoded by WP_034343537.1.
- Glycine + H2O + O2 → Glyoxylate + Hydrogen peroxide + Ammonium in the cytosol. Glycine oxidase (EC 1.4.3.19, 1.4.3.3), encoded by WP_034339422.1.